Pathway: Fructose and mannose metabolism - Dokdonella koreensis
KEGG pathway dko00051
Organism: Dokdonella koreensis (Prokaryotes > Bacteria > other Gammaproteobacteria > Dokdonella)
Projected from a reference pathway through KEGG orthologs, so not all of it need apply to this organism.
Class: Metabolism > Carbohydrate metabolism

## GDP-Man biosynthesis, Fru-6P => GDP-Man (module M01000, complete in this genome)
Step 1: D-Fructose 6-phosphate <=> D-Mannose 6-phosphate. D-Mannose 6-phosphate <=> D-Fructose 6-phosphate (R00772, EC 5.3.1.8). Catalysed by mannose-1-phosphate guanylyltransferase / mannose-6-phosphate isomerase: I596_3140.
Step 2: D-Mannose 6-phosphate <=> D-Mannose 1-phosphate (R01818, EC 5.4.2.8). Catalysed by phosphomannomutase / phosphoglucomutase: I596_3660.
Step 3: D-Mannose 1-phosphate => GDP-mannose. GTP + D-Mannose 1-phosphate <=> Diphosphate + GDP-mannose (R00885, EC 2.7.7.13). Catalysed by mannose-1-phosphate guanylyltransferase / mannose-6-phosphate isomerase: I596_3140.

## Further reactions
- GDP-mannose => GDP-4-dehydro-6-deoxy-D-mannose. GDP-mannose <=> GDP-4-dehydro-6-deoxy-D-mannose + H2O (R00888, EC 4.2.1.47). Catalysed by GDPmannose 4,6-dehydratase: I596_1184, I596_3630.
- D-Fructose 6-phosphate => D-Fructose 1,6-bisphosphate. ATP + D-Fructose 6-phosphate <=> ADP + D-Fructose 1,6-bisphosphate (R00756, EC 2.7.1.11). Catalysed by ATP-dependent phosphofructokinase / diphosphate-dependent phosphofructokinase: I596_773.
- D-Fructose 1,6-bisphosphate => D-Fructose 6-phosphate. D-Fructose 1,6-bisphosphate + H2O <=> D-Fructose 6-phosphate + Orthophosphate (R00762, EC 3.1.3.11). Catalysed by fructose-1,6-bisphosphatase I / sedoheptulose-1,7-bisphosphatase: I596_2494; fructose-1,6-bisphosphatase I: I596_284.
- D-Fructose 6-phosphate <=> D-Fructose 1,6-bisphosphate. Diphosphate + D-Fructose 6-phosphate <=> Orthophosphate + D-Fructose 1,6-bisphosphate (R00764, EC 2.7.1.90). Catalysed by ATP-dependent phosphofructokinase / diphosphate-dependent phosphofructokinase: I596_773.
- D-Fructose 1,6-bisphosphate <=> D-Glyceraldehyde 3-phosphate. D-Fructose 1,6-bisphosphate <=> Glycerone phosphate + D-Glyceraldehyde 3-phosphate (R01068, EC 4.1.2.13). Catalysed by fructose-bisphosphate aldolase, class I: I596_1084; fructose-bisphosphate aldolase, class II: I596_2498.
- D-Glyceraldehyde 3-phosphate <=> Glycerone phosphate (R01015, EC 5.3.1.1). Catalysed by triosephosphate isomerase (TIM): I596_1336.
- D-Fructose 1-phosphate <=> Glycerone phosphate + D-Glyceraldehyde (R02568, EC 4.1.2.13). Catalysed by fructose-bisphosphate aldolase, class I: I596_1084; fructose-bisphosphate aldolase, class II: I596_2498.
- D-Mannose => D-Mannose 6-phosphate. Protein N(pi)-phospho-L-histidine + D-Mannose <=> Protein histidine + D-Mannose 6-phosphate (R02630, EC 2.7.1.191). Catalysed by mannose PTS system EIIA component: I596_1680.

## Modules complete in this genome
- GDP-Man biosynthesis, Fru-6P => GDP-Man (M01000)
